Organism: Citrus unshiu. Proteins placed by automatic annotation (unreviewed entries).

Sub-pathway: L-histidine from 5-phospho-alpha-D-ribose 1-diphosphate
Step 1 of 9: ATP phosphoribosyltransferase (EC 2.4.2.17). Genes: CUMW_175100 (A0A2H5PWX3)
  1-(5-phospho-beta-D-ribosyl)-ATP + diphosphate = 5-phospho-alpha-D-ribose 1-diphosphate + ATP [RHEA:18473]
Step 3 of 9: phosphoribosyl-AMP cyclohydrolase (EC 3.5.4.19); phosphoribosyl-ATP diphosphatase (EC 3.6.1.31). Genes: CUMW_112970 (A0A2H5P8B1), CUMW_238410 (A0A2H5QKF7)
  1-(5-phospho-beta-D-ribosyl)-5'-AMP + H2O = 1-(5-phospho-beta-D-ribosyl)-5-[(5-phospho-beta-D-ribosylamino)methylideneamino]imidazole-4-carboxamide [RHEA:20049]
  1-(5-phospho-beta-D-ribosyl)-ATP + H2O = 1-(5-phospho-beta-D-ribosyl)-5'-AMP + diphosphate + H(+) [RHEA:22828]
Step 5 of 9: imidazole glycerol-phosphate synthase (EC 4.3.2.10); glutaminase (EC 3.5.1.2). Genes: CUMW_097270 (A0A2H5P261)
  5-[(5-phospho-1-deoxy-D-ribulos-1-ylimino)methylamino]-1-(5-phospho-beta-D-ribosyl)imidazole-4-carboxamide + L-glutamine = D-erythro-1-(imidazol-4-yl)glycerol 3-phosphate + 5-amino-1-(5-phospho-beta-D-ribosyl)imidazole-4-carboxamide + L-glutamate + H(+) [RHEA:24793]
  L-glutamine + H2O = L-glutamate + NH4(+) [RHEA:15889]
Step 8 of 9: histidinol-phosphatase (EC 3.1.3.15). Genes: CUMW_260330 (A0A2H5QTJ8)
  L-histidinol phosphate + H2O = L-histidinol + phosphate [RHEA:14465]

Pathway: L-histidine biosynthesis (amino-acid biosynthesis) in Citrus unshiu.
